CMP-3-deoxy-D-manno-octulosonate biosynthesis in Planctomicrobium piriforme

Class: Nucleotide-sugar biosynthesis. Proteins placed by automatic annotation (unreviewed entries).

Sub-pathway: CMP-3-deoxy-D-manno-octulosonate from 3-deoxy-D-manno-octulosonate and CTP
Step 1 of 1: 3-deoxy-manno-octulosonate cytidylyltransferase (EC 2.7.7.38). Genes: kdsB (SAMN05421753_101116, A0A1I3AY63)
  3-deoxy-alpha-D-manno-oct-2-ulosonate + CTP = CMP-3-deoxy-beta-D-manno-octulosonate + diphosphate [RHEA:23448]
